Organism: Citrifermentans bremense. Proteins placed by automatic annotation (unreviewed entries).

Member: glycine hydroxymethyltransferase (EC 2.1.2.1). Genes: glyA (GEOBRER4_n1144, A0A6S6M3W2)
  (6R)-5,10-methylene-5,6,7,8-tetrahydrofolate + glycine + H2O = (6S)-5,6,7,8-tetrahydrofolate + L-serine [RHEA:15481]
Member: methylenetetrahydrofolate reductase (NADH) (EC 1.5.1.54); methylenetetrahydrofolate reductase [NAD(P)H] (EC 1.5.1.20). Genes: GEOBRER4_n0950 (A0A6S6M496)
  (6S)-5-methyl-5,6,7,8-tetrahydrofolate + NAD(+) = (6R)-5,10-methylene-5,6,7,8-tetrahydrofolate + NADH + H(+) [RHEA:19821]
Member: methenyltetrahydrofolate cyclohydrolase (EC 3.5.4.9); methylenetetrahydrofolate dehydrogenase (NADP(+)) (EC 1.5.1.5). Genes: folD (GEOBRER4_n1327, A0A6S6LWW0), folD (GEOBRER4_n2746, A0A6S6M2K5)
  (6R)-5,10-methenyltetrahydrofolate + H2O = (6R)-10-formyltetrahydrofolate + H(+) [RHEA:23700]
  (6R)-5,10-methylene-5,6,7,8-tetrahydrofolate + NADP(+) = (6R)-5,10-methenyltetrahydrofolate + NADPH [RHEA:22812]
Other members. Genes: GEOBRER4_n0642 (A0A6S6LWR8)

Pathway: tetrahydrofolate interconversion (one-carbon metabolism) in Citrifermentans bremense.
